# Aminobenzoate degradation - Chitinophaga horti
KEGG pathway chor00627
Organism: Chitinophaga horti (Prokaryotes > Bacteria > Bacteroidota > Chitinophaga)
Projected from a reference pathway through KEGG orthologs, so not all of it need apply to this organism.
Only part of this genome's gene assignments is listed here.
Class: Metabolism > Xenobiotics biodegradation and metabolism

Reactions
Benzoyl phosphate => Benzoate. Benzoyl phosphate + H2O <=> Benzoate + Orthophosphate (R01421, EC 3.6.1.7). Catalysed by acylphosphatase: MKQ68_04140.
Phenol => 4-Hydroxybenzoate. 4-Hydroxybenzoate <=> Phenol + CO2 (R01238, EC 4.1.1.61). Catalysed by flavin prenyltransferase: MKQ68_14500.
Crotonoyl-CoA => (S)-3-Hydroxybutanoyl-CoA. (S)-3-Hydroxybutanoyl-CoA <=> Crotonoyl-CoA + H2O (R03026, EC 4.2.1.17). Catalysed by enoyl-CoA hydratase: MKQ68_03740.
